A KEGG organism pathway
Organism: Chelativorans sp. AA-79 (Prokaryotes > Bacteria > Alphaproteobacteria > Chelativorans)
Genes are placed on KEGG's reference pathway by orthology. The organism may not use every step.

Interactions and regulation (reference wiring, genes placed by orthology)
Key: -> activation, -| inhibition, => induced expression, =| repressed expression, --- binding, -+- dissociation, ..> indirect effect, -/- lost interaction, ... state change.
Orthophosphate is linked to PVE73_24055 [phoR] (relation type not given)
PVE73_24055 [phoR] -> phoB (phosphorylation)
Potassium cation is linked to PVE73_17495 [envZ] (relation type not given)
PVE73_17495 [envZ] -> PVE73_17465 [ompR] (phosphorylation)
L-Noradrenaline/L-Adrenaline -> PVE73_24985 [qseC]
PVE73_24985 [qseC] -> PVE73_24990 [qseB] (phosphorylation)
PVE73_24990 [qseB] => PVE73_19870 [fliC]/PVE73_19875 [fliC]; motA
PVE73_28050 [liaR] => PVE73_28050 [liaR]
PVE73_00410 [glnD] -> PVE73_12015 [glnB]
PVE73_12015 [glnB] -> PVE73_13565 [glnL]
PVE73_13565 [glnL] -> ntrC (phosphorylation)
ntrC => glnA/PVE73_22595 [glnA]
Nitrogen is linked to PVE73_13565 [glnL] and PVE73_13575 [ntrY] (relation type not given)
PVE73_13575 [ntrY] -> PVE73_13580 [ntrX] (phosphorylation)
Succinate/(S)-Malate/L-Aspartate is linked to PVE73_08745 [dctB] (relation type not given)
PVE73_08745 [dctB] -> PVE73_08750 [dctD] (phosphorylation)
L-Noradrenaline/L-Adrenaline is linked to PVE73_24985 [qseC] (relation type not given)
PVE73_00155 [chvG] -> PVE73_00150 [chvI] (phosphorylation)
PVE73_16770 [divJ] -> PVE73_12670 [pleD]; PVE73_12665 [divK] (phosphorylation)
PVE73_12665 [divK] -> PVE73_13985 [pleC]/PVE73_16580 [pleC]
PVE73_12665 [divK] -| PVE73_12940 [cckA] (indirect effect)
PVE73_12940 [cckA] -> PVE73_17920 [chpT] (phosphorylation)
PVE73_17920 [chpT] -| PVE73_05160 [cpdR] (phosphorylation)
PVE73_17920 [chpT] -> ctrA (phosphorylation)
PVE73_13985 [pleC]/PVE73_16580 [pleC] -> PVE73_12670 [pleD] (phosphorylation)
PVE73_12670 [pleD] is linked to 3',5'-Cyclic diGMP (relation type not given)
Oxygen is linked to PVE73_07890 [fixL]/PVE73_21300 [fixL] (relation type not given)
PVE73_07890 [fixL]/PVE73_21300 [fixL] -> fixJ (phosphorylation)
fixJ => PVE73_07265 [fixK]/PVE73_07905 [fixK]/PVE73_11495 [fixK]
PVE73_00365 [regB] -> PVE73_00370 [regA] (phosphorylation)
PVE73_00370 [regA] => PVE73_25775 [CYC]; petA; PVE73_17640 [CYTB]; PVE73_17635 [CYC1]; ccoN; ccoO; PVE73_07745 [ccoQ]/PVE73_21505 [ccoQ]; ccoP; PVE73_19710 [cydA]/PVE73_26870 [cydA]/PVE73_00515 [cydA]; cydB; cydX

Genes
PVE73_24055: ATP-binding protein [K07636; EC 2.7.13.3]
phoB (PVE73_03425): phosphate regulon transcriptional regulator PhoB [K07657]
PVE73_02555: alkaline phosphatase D family protein [K01113; EC 3.1.3.1]
PVE73_03400: substrate-binding domain-containing protein [K02040]
PVE73_17495: ATP-binding protein [K07638; EC 2.7.13.3]
PVE73_17465: response regulator transcription factor [K07659]
PVE73_06675: Do family serine endopeptidase [K04771; EC 3.4.21.107]
PVE73_10845: DegQ family serine endoprotease [K04771; EC 3.4.21.107]
PVE73_16600: Do family serine endopeptidase [K04771; EC 3.4.21.107]
PVE73_24985: sensor histidine kinase N-terminal domain-containing protein [K07645; EC 2.7.13.3]
PVE73_24990: response regulator transcription factor [K07666]
PVE73_19870: flagellin [K02406]
PVE73_19875: flagellin [K02406]
motA (PVE73_19795): flagellar motor stator protein MotA [K02556]
PVE73_02275: tripartite tricarboxylate transporter permease [K07793]
PVE73_03960: tripartite tricarboxylate transporter permease [K07793]
PVE73_06835: tripartite tricarboxylate transporter permease [K07793]
PVE73_07485: tripartite tricarboxylate transporter permease [K07793]
PVE73_08305: tripartite tricarboxylate transporter permease [K07793]
PVE73_08330: tripartite tricarboxylate transporter permease [K07793]
PVE73_18065: tripartite tricarboxylate transporter permease [K07793]
PVE73_18465: tripartite tricarboxylate transporter permease [K07793]
PVE73_18670: tripartite tricarboxylate transporter permease [K07793]
PVE73_18680: tripartite tricarboxylate transporter permease [K07793]
PVE73_18710: tripartite tricarboxylate transporter permease [K07793]
PVE73_21955: tripartite tricarboxylate transporter permease [K07793]
PVE73_21980: tripartite tricarboxylate transporter permease [K07793]
PVE73_22105: tripartite tricarboxylate transporter permease [K07793]
PVE73_23800: tripartite tricarboxylate transporter permease [K07793]
PVE73_25880: tripartite tricarboxylate transporter permease [K07793]
PVE73_26055: tripartite tricarboxylate transporter permease [K07793]
PVE73_26785: tripartite tricarboxylate transporter permease [K07793]
PVE73_27645: tripartite tricarboxylate transporter permease [K07793]
PVE73_27690: tripartite tricarboxylate transporter permease [K07793]
PVE73_01865: tripartite tricarboxylate transporter permease [K07793]
PVE73_08310: tripartite tricarboxylate transporter TctB family protein [K07794]
PVE73_08335: tripartite tricarboxylate transporter TctB family protein [K07794]
PVE73_08655: tripartite tricarboxylate transporter TctB family protein [K07794]
PVE73_08885: tripartite tricarboxylate transporter TctB family protein [K07794]
PVE73_18070: tripartite tricarboxylate transporter TctB family protein [K07794]
PVE73_18665: tripartite tricarboxylate transporter TctB family protein [K07794]
PVE73_18715: tripartite tricarboxylate transporter TctB family protein [K07794]
PVE73_21950: tripartite tricarboxylate transporter TctB family protein [K07794]
PVE73_21985: tripartite tricarboxylate transporter TctB family protein [K07794]
PVE73_22110: tripartite tricarboxylate transporter TctB family protein [K07794]
PVE73_23805: tripartite tricarboxylate transporter TctB family protein [K07794]
PVE73_23855: tripartite tricarboxylate transporter TctB family protein [K07794]
PVE73_26780: tripartite tricarboxylate transporter TctB family protein [K07794]
PVE73_27650: tripartite tricarboxylate transporter TctB family protein [K07794]
PVE73_27695: tripartite tricarboxylate transporter TctB family protein [K07794]
PVE73_01870: tripartite tricarboxylate transporter TctB family protein [K07794]
PVE73_03965: tripartite tricarboxylate transporter TctB family protein [K07794]
PVE73_08650: tripartite tricarboxylate transporter substrate binding protein [K07795]
PVE73_08880: tripartite tricarboxylate transporter substrate binding protein [K07795]
PVE73_08905: tripartite tricarboxylate transporter substrate binding protein [K07795]
PVE73_21945: tripartite tricarboxylate transporter substrate binding protein [K07795]
PVE73_22115: tripartite tricarboxylate transporter substrate binding protein [K07795]
PVE73_25890: tripartite tricarboxylate transporter substrate binding protein [K07795]
PVE73_26045: tripartite tricarboxylate transporter substrate binding protein [K07795]
PVE73_01875: tripartite tricarboxylate transporter substrate binding protein [K07795]
PVE73_03970: tripartite tricarboxylate transporter substrate binding protein [K07795]
PVE73_12065: COX15/CtaA family protein [K02259; EC 1.17.99.9]
dnaA (PVE73_00005): chromosomal replication initiator protein DnaA [K02313]
PVE73_00155: sensor histidine kinase [K14980; EC 2.7.13.3]
PVE73_00150: response regulator transcription factor [K14981]
PVE73_08925: FepA family TonB-dependent siderophore receptor [K19611]
PVE73_15810: CoA ester lyase [K01644; EC 4.1.3.34]
PVE73_01480: CoA ester lyase [K01644; EC 4.1.3.34]
PVE73_01660: CoA ester lyase [K01644; EC 4.1.3.34]
PVE73_21315: nitrate reductase subunit alpha [K00370; EC 1.7.5.1, 1.7.99.-]
PVE73_21475: nitrate reductase subunit alpha [K00370; EC 1.7.5.1, 1.7.99.-]
narH (PVE73_21320): nitrate reductase subunit beta [K00371; EC 1.7.5.1, 1.7.99.-]
narH (PVE73_21470): nitrate reductase subunit beta [K00371; EC 1.7.5.1, 1.7.99.-]
narI (PVE73_21330): respiratory nitrate reductase subunit gamma [K00374; EC 1.7.5.1, 1.7.99.-]
narI (PVE73_21460): respiratory nitrate reductase subunit gamma [K00374; EC 1.7.5.1, 1.7.99.-]
narJ (PVE73_21325): nitrate reductase molybdenum cofactor assembly chaperone [K00373]
narJ (PVE73_21465): nitrate reductase molybdenum cofactor assembly chaperone [K00373]
PVE73_09645: fatty acid desaturase [K10255; EC 1.14.19.23, 1.14.19.45]
PVE73_28050: response regulator [K11618]
PVE73_23700: Flp family type IVb pilin [K02651]
PVE73_25830: Flp family type IVb pilin [K02651]
cpaB (PVE73_25495): Flp pilus assembly protein CpaB [K02279]
PVE73_25500: type II and III secretion system protein family protein [K02280]
PVE73_25510: AAA family ATPase [K02282]
PVE73_25515: CpaF family protein [K02283; EC 7.4.2.8]
PVE73_25520: type II secretion system F family protein [K12510]
PVE73_25525: type II secretion system F family protein [K12511]
PVE73_12645: pilus assembly protein TadG-related protein [K27080]
PVE73_00410: [protein-PII] uridylyltransferase [K00990; EC 2.7.7.59]
PVE73_12015: P-II family nitrogen regulator [K04751]
PVE73_13565: nitrogen regulation protein NR(II) [K07708; EC 2.7.13.3]
ntrC (PVE73_13570): nitrogen regulation protein NR(I) [K07712]
glnA (PVE73_12010): type I glutamate--ammonia ligase [K01915; EC 6.3.1.2]
PVE73_22595: glutamine synthetase family protein [K01915; EC 6.3.1.2]
PVE73_13575: PAS domain-containing sensor histidine kinase [K13598; EC 2.7.13.3]
PVE73_13580: sigma-54 dependent transcriptional regulator [K13599]
PVE73_02595: acetyl-CoA C-acetyltransferase [K00626; EC 2.3.1.9]
PVE73_10990: acetyl-CoA C-acetyltransferase [K00626; EC 2.3.1.9]
PVE73_24105: acetyl-CoA C-acetyltransferase [K00626; EC 2.3.1.9]
PVE73_00995: acetyl-CoA acetyltransferase [K00626; EC 2.3.1.9]
PVE73_08745: sensor histidine kinase [K10125; EC 2.7.13.3]
PVE73_08750: sigma-54 dependent transcriptional regulator [K10126]
rpoN (PVE73_00865): RNA polymerase factor sigma-54 [K03092]
PVE73_17925: response regulator [K03413]
PVE73_13985: HAMP domain-containing sensor histidine kinase [K07716; EC 2.7.13.3]
PVE73_16580: ATP-binding protein [K07716; EC 2.7.13.3]
PVE73_12670: PleD family two-component system response regulator [K02488; EC 2.7.7.65]
PVE73_16770: PAS domain-containing sensor histidine kinase [K11357; EC 2.7.13.3]
PVE73_12665: response regulator [K11443]
PVE73_12940: response regulator [K13587; EC 2.7.13.3]
PVE73_17920: histidine phosphotransferase family protein [K13588]
ctrA (PVE73_17930): cell cycle two-component system response regulator CtrA [K13584]
PVE73_05160: response regulator [K13589]
PVE73_07890: PAS domain S-box protein [K14986; EC 2.7.13.3]
PVE73_21300: PAS domain S-box protein [K14986; EC 2.7.13.3]
fixJ (PVE73_07895): response regulator FixJ [K14987]
PVE73_07265: helix-turn-helix domain-containing protein [K15861]
PVE73_07905: helix-turn-helix domain-containing protein [K15861]
PVE73_11495: helix-turn-helix domain-containing protein [K15861]
PVE73_00365: ActS/PrrB/RegB family redox-sensitive histidine kinase [K15011; EC 2.7.13.3]
PVE73_00370: ActR/PrrA/RegA family redox response regulator transcription factor [K15012]
petA (PVE73_17645): ubiquinol-cytochrome c reductase iron-sulfur subunit [K00411; EC 7.1.1.8]
PVE73_17640: cytochrome b N-terminal domain-containing protein [K00412]
PVE73_17635: cytochrome c1 [K00413]
PVE73_25775: c-type cytochrome [K08738]
ccoN (PVE73_07755): cytochrome-c oxidase, cbb3-type subunit I [K00404; EC 7.1.1.9]
ccoN (PVE73_21495): cytochrome-c oxidase, cbb3-type subunit I [K00404; EC 7.1.1.9]
ccoO (PVE73_07750): cytochrome-c oxidase, cbb3-type subunit II [K00405]
ccoO (PVE73_21500): cytochrome-c oxidase, cbb3-type subunit II [K00405]
PVE73_07745: cbb3-type cytochrome c oxidase subunit 3 [K00407]
PVE73_21505: cbb3-type cytochrome c oxidase subunit 3 [K00407]
ccoP (PVE73_07740): cytochrome-c oxidase, cbb3-type subunit III [K00406]
ccoP (PVE73_21510): cytochrome-c oxidase, cbb3-type subunit III [K00406]
PVE73_19710: cytochrome ubiquinol oxidase subunit I [K00425; EC 7.1.1.7]
PVE73_26870: cytochrome ubiquinol oxidase subunit I [K00425; EC 7.1.1.7]
PVE73_00515: cytochrome ubiquinol oxidase subunit I [K00425; EC 7.1.1.7]
cydB (PVE73_19705): cytochrome d ubiquinol oxidase subunit II [K00426; EC 7.1.1.7]
cydB (PVE73_26865): cytochrome d ubiquinol oxidase subunit II [K00426; EC 7.1.1.7]
cydB (PVE73_00510): cytochrome d ubiquinol oxidase subunit II [K00426; EC 7.1.1.7]
cydX (PVE73_19700): cytochrome bd-I oxidase subunit CydX [K00424; EC 7.1.1.7]
PVE73_13880: TolC family outer membrane protein [K12340]
PVE73_04620: polysaccharide export protein [K01991]
PVE73_05825: polysaccharide biosynthesis/export family protein [K01991]
PVE73_12045: polysaccharide export protein [K01991]
PVE73_19530: polysaccharide export protein [K01991]
PVE73_02465: low molecular weight phosphotyrosine protein phosphatase [K25307; EC 3.1.3.48]
PVE73_12050: exopolysaccharide transport family protein [K16692; EC 2.7.10.3]
PVE73_20960: FecR family protein [K07165]

Name of this pathway: Two-component system - Chelativorans sp. AA-79
KEGG pathway chea02020
Class: Environmental Information Processing > Signal transduction

Two-component signal transduction systems enable bacteria to sense, respond, and adapt to changes in their environment or in their intracellular state. Each two-component system consists of a sensor protein-histidine kinase (HK) and a response regulator (RR). In the prototypical two-component pathway, the sensor HK phosphorylates its own conserved His residue in response to a signal(s) in the environment. Subsequently, the phosphoryl group of HK is transferred onto a specific Asp residue on the RR. The activated RR can then effect changes in cellular physiology, often by regulating gene expression. Two-component pathways thus often enable cells to sense and respond to stimuli by inducing changes in transcription.
